Exchange and demand reactions in Devosia psychrophila Cr7 05
Subsystem of EMBL GEMs Devosia psychrophila Cr7 05, a genome-scale metabolic model of Devosia psychrophila Cr7 05. It holds 159 reactions.

Boundary reactions, extracellular space, both ways: D-Glucose; H2O; 2',3'-Cyclic AMP; 2',3'-Cyclic CMP; 2',3'-Cyclic GMP; 2',3'-Cyclic UMP; 2-Dehydro-D-gluconate; H+; 2-Phosphoglycolate; L-Leucine; 3'-AMP; 3'-cmp; 3'-GMP; 3'-UMP; 4-Hydroxybenzaldehyde; 4-Hydroxybenzoate; Chloride; 5-Methylthio-D-ribose; Dextrin; L-Arabinose; 4-Aminobutanoate; Acetaldehyde; Acetate; Choline; Phosphate; O-Acetyl-L-serine; Adenosine; Ammonium; Agmatine; D-Alanine; L-Arginine; Cys-Gly; Maltose; N-Acetyl-D-glucosamine(anhydrous)N-Acetylmuramic acid; D Arabinose; Fe3+; L-Lysine; Ornithine; L-Aspartate; Potassium; Methanol; Butanol; Butyrate (n-C4:0); Benzoate; Calcium; Choline sulfate; Magnesium; Mn2+; Co2+; Zinc; Succinate; Formate; Cold adapted KDO(2)-lipid (A); Oxalate; CO2; Cu2+; Cu+; O2; L-Glutamate; Cytidine; Dihydroxyacetone; D-Lactate; Deoxyribose; 1-deoxy-D-xylulose; Ethanolamine; Ethanol; H2; Fe2+; Enterochelin; Fe-enterobactin; Folate; D-Fructose; Sn-Glycero-3-phosphocholine; D-Galactose; Beta D-Galactose; D-Galactonate; D-Galactarate; Reduced glutathione; D-Gluconate; D-Glucuronate; Beta-1,3/1,4-glucan (Barley, n=6, Glc beta1->3,4 Glc); Beta-1,3/1,4-glucan (Barley, n=4, Glc beta1->3,4 Glc); Glycerol 3-phosphate; Glycine betaine; Glycerol 2-phosphate; Glycerol; Guanosine; Guanine; Hydrogen sulfide; 3-hydroxycinnamic acid; L-Histidine; L-Homoserine; 4-Hydroxyphenylacetate; Hypoxanthine; Isobutyrate; Indole 3 acetaldehyde; L-Isoleucine; Myo-Inositol; Alpha L Arabinan; Lactose; Maltoheptaose; D-Mannose 1-phosphate; Mannotetraose; Two linked disacharide pentapeptide murein units (uncrosslinked, middle of chain); Two disacharide linked murein units, pentapeptide crosslinked tetrapeptide (A2pm->D-ala) (middle of chain); Three disacharide linked murein units (pentapeptide crosslinked tetrapeptide (A2pm->D-ala) tetrapeptide corsslinked tetrapeptide (A2pm->D-ala)) (middle of chain); Two disacharide linked murein units, tetrapeptide corsslinked tetrapeptide (A2pm->D-ala) (middle of chain); Three disacharide linked murein units (tetrapeptide crosslinked tetrapeptide (A2pm->D-ala) & tetrapeptide corsslinked tetrapeptide (A2pm->D-ala)) (middle of chain); Two linked disacharide pentapeptide and tetrapeptide murein units (uncrosslinked, middle of chain); Two linked disacharide tetrapeptide murein units (uncrosslinked, middle of chain); Two linked disacharide tetrapeptide and tripeptide murein units (uncrosslinked, middle of chain); Two linked disacharide pentapeptide and tripeptide murein units (uncrosslinked, middle of chain); Molybdate; Methanesulfonate; NMN; Nicotinamide; Nitrite; N Ribosylnicotinamide C11H15N2O5; Nitrate; Uridine; Oxaloacetate; Propionate (n-C3:0); Phenylpropanoate; L-Prolinylglycine; Putrescine; Pyruvate; Sulfate; L-Valine; Raffinose; Ribitol; Spermidine; Urea; D-Ribose; L-Rhamnose; Salmochelin-S4-Fe-III; Salmochelin-S4; D-Sorbitol; Sulfite; Sulfur; Sucrose; D-tartrate; Toluene; Trehalose; Thiosulfate; Vanillin; Vanillate; Xylan (12 backbone units, 3 glcur side chain); Xylan (4 backbone units, 1 glcur side chain); Xylan (8 backbone units, 2 glcur side chain); Xylotriose.

Boundary reactions, extracellular space, both ways: D-Xylose; Xylobiose.

Boundary reactions, cytosol, leaves the system: 2-Octaprenyl-6-hydroxyphenol; 4-Hydroxy-benzyl alcohol; 5'-deoxyribose; Bis-molybdopterin guanine dinucleotide; Heme O; Lipoate (protein bound); Siroheme.